# Oxidative phosphorylation - Natrarchaeobaculum aegyptiacum
KEGG pathway naj00190
Organism: Natrarchaeobaculum aegyptiacum (Prokaryotes > Archaea > Methanobacteriota > Natrarchaeobaculum)
Projected from a reference pathway through KEGG orthologs, so not all of it need apply to this organism.
Class: Metabolism > Energy metabolism

Reactions
* Succinate + Quinone => Fumarate + Hydroquinone. Quinone + Succinate <=> Hydroquinone + Fumarate (R02164, EC 1.3.5.1). Catalysed by succinate dehydrogenase flavoprotein subunit: B1756_02980; succinate dehydrogenase iron-sulfur subunit: B1756_02975; succinate dehydrogenase cytochrome b subunit: B1756_02965; succinate dehydrogenase membrane anchor subunit: B1756_02970.
* Ubiquinone + NADH + H+ => Ubiquinol + NAD+. Ubiquinone + NADH + H+ + 4 H+ <=> Ubiquinol + NAD+ + 4 H+ (R11945, EC 7.1.1.2). Catalysed by NADH-quinone oxidoreductase subunit A: B1756_15150; NADH-quinone oxidoreductase subunit B: B1756_15155; NADH-quinone oxidoreductase subunit H: B1756_15165; NADH-quinone oxidoreductase subunit I: B1756_15170; NADH-quinone oxidoreductase subunit J: B1756_15180; NADH-quinone oxidoreductase subunit K: B1756_15185; NADH-quinone oxidoreductase subunit L: B1756_15190; NADH-quinone oxidoreductase subunit N: B1756_15200; NADH-quinone oxidoreductase subunit C/D: B1756_03530, B1756_15160.

Other genes on the map
* B1756_00785: NADH dehydrogenase [K03885; EC 1.6.5.9]
* B1756_18015: NADH dehydrogenase [K03885; EC 1.6.5.9]
* B1756_15060: protoheme IX farnesyltransferase [K02257; EC 2.5.1.141]
* B1756_06005: cytochrome C oxidase subunit I [K02274; EC 7.1.1.9]
* B1756_15725: cytochrome C oxidase subunit I [K02274; EC 7.1.1.9]
* B1756_00745: cytochrome C oxidase subunit I [K15408; EC 7.1.1.9]
* B1756_06010: cytochrome C oxidase subunit II [K02275; EC 7.1.1.9]
* B1756_00750: cytochrome c oxidase subunit II [K02275; EC 7.1.1.9]
* B1756_15720: cytochrome C oxidase subunit II [K02275; EC 7.1.1.9]
* B1756_16440: cytochrome oxidase assembly protein [K02259; EC 1.17.99.9]
* B1756_04755: cytochrome ubiquinol oxidase subunit I [K00425; EC 7.1.1.7]
* B1756_15575: cytochrome ubiquinol oxidase subunit I [K00425; EC 7.1.1.7]
* B1756_04760: cytochrome D oxidase subunit II [K00426; EC 7.1.1.7]
* B1756_15580: cytochrome D ubiquinol oxidase subunit II [K00426; EC 7.1.1.7]
* B1756_10075: ATP synthase subunit A [K02117; EC 7.1.2.2, 7.2.2.1]
* B1756_10080: ATP synthase subunit B [K02118]
* B1756_10065: ATP synthase A1 subunit C [K02119]
* B1756_10110: V-type ATP synthase subunit D [K02120]
* B1756_10060: V-type ATP synthase subunit E [K02121]
* B1756_10070: V-type ATP synthase subunit F [K02122]
* B1756_10045: ATP synthase archaeal subunit H [K02107]
* B1756_10050: V-type ATP synthase subunit I [K02123]
* B1756_10055: hypothetical protein [K02124]
* B1756_13255: inorganic pyrophosphatase [K01507; EC 3.6.1.1]

Modules complete in this genome
* Succinate dehydrogenase, prokaryotes (M00149)
* Cytochrome c oxidase, prokaryotes (M00155)
* V/A-type ATPase, prokaryotes (M00159)
